Pyrimidine biosynthesis in Hyphococcus flavus MCCC 1K03223

Genome GCF_028748065.1 (Alphaproteobacteria); 9 of 10 orthologous groups present.

- PyrB, Asparta (COG0540; Hte carbamoyltransferase, catalytic subunit): PUV54_RS15700 (WP_274493283.1, 323 aa)
- PyrC, Dihydroorotase (COG0418; EC 3.5.2.3): PUV54_RS00970 (WP_274493643.1, 359 aa)
- PyrD, Dihydroorotate dehydrogenase (COG0167; EC 1.3.5.2): PUV54_RS08130 (WP_274495130.1, 352 aa)
- PyrE, Orotate phosphoribosyltransferase (COG0461; EC 2.4.2.10): PUV54_RS11235 (WP_274492331.1, 193 aa)
- PyrF, Orotidine-5'-phosphate decarboxylase (COG0284; EC 4.1.1.23): PUV54_RS07015 (WP_274494902.1, 233 aa)
- Adk, Adenylate kinase (COG0563; EC 2.7.4.3): PUV54_RS13695 (WP_274492829.1, 196 aa)
- PyrH, Uridylate kinase (COG0528; EC 2.7.4.22): PUV54_RS13830 (WP_274492854.1, 250 aa)
- Ndk, Nucleoside diphosphate kinase (COG0105; EC 2.7.4.6): PUV54_RS15385 (WP_274493207.1, 140 aa)
- PyrG, CTP synthase (UTP-ammonia lyase) (COG0504; EC 6.3.4.2): PUV54_RS13440 (WP_274492780.1, 543 aa)
Not found in this genome: AllB (COG0044)
